Pathway: Pyrimidine metabolism - Deinococcus sonorensis
KEGG pathway dsc00240
Organism: Deinococcus sonorensis (Prokaryotes > Bacteria > Deinococcota > Deinococcus)
The steps and any description are KEGG's general ones. This genome's genes are matched to them by orthology.
Only part of this genome's gene assignments is listed here.
Class: Metabolism > Nucleotide metabolism

[Pyrimidine degradation, uracil => beta-alanine, thymine => 3-aminoisobutanoate (module M00046, partly present)]
Step 1: Uracil <=> 5,6-Dihydrouracil. 5,6-Dihydrouracil + NAD+ <=> Uracil + NADH + H+ (R00977, EC 1.3.1.1). Catalysed by dihydropyrimidine dehydrogenase (NAD+) subunit PreA: preA (ABOD76_10480).
Step 2: 5,6-Dihydrouracil <=> 3-Ureidopropionate. 5,6-Dihydrouracil + H2O <=> 3-Ureidopropionate (R02269, EC 3.5.2.2). Catalysed by dihydropyrimidinase: hydA (ABOD76_10475).
Step 3: 3-Ureidopropionate => beta-Alanine. 3-Ureidopropionate + H2O <=> beta-Alanine + CO2 + Ammonia (R00905, EC 3.5.1.6). Catalysed by beta-ureidopropionase / N-carbamoyl-L-amino-acid hydrolase: ABOD76_10450.
Step 4: New starting compound: Thymine <=> (R)-5,6-Dihydrothymine. (R)-5,6-Dihydrothymine + NAD+ <=> Thymine + NADH + H+ (R11026, EC 1.3.1.1). Catalysed by dihydropyrimidine dehydrogenase (NAD+) subunit PreA: preA.
Step 5: (R)-5,6-Dihydrothymine <=> (R)-3-Ureidoisobutyrate. (R)-5,6-Dihydrothymine + H2O <=> (R)-3-Ureidoisobutyrate (R03055, EC 3.5.2.2). Catalysed by dihydropyrimidinase: hydA.
Step 6: (R)-3-Ureidoisobutyrate => (R)-3-Amino-2-methylpropanoate. (R)-3-Ureidoisobutyrate + H2O <=> (R)-3-Amino-2-methylpropanoate + CO2 + Ammonia (R04666, EC 3.5.1.6). Catalysed by beta-ureidopropionase / N-carbamoyl-L-amino-acid hydrolase: ABOD76_10450.

[Pyrimidine deoxyribonucleotide biosynthesis, UDP => dTTP (module M00938, partly present)]
Step 1: UDP => dUDP. Reaction R02018.
Step 2: dUDP <=> dUTP. ATP + dUDP <=> ADP + dUTP (R02331, EC 2.7.4.6). Catalysed by nucleoside-diphosphate kinase: ndk (ABOD76_06370).
Step 3: dUTP => dUMP. Reaction R02100.
Step 4: dUMP => dTMP. 5,10-Methylenetetrahydrofolate + dUMP + NADPH + H+ <=> Tetrahydrofolate + dTMP + NADP+ (R06613, EC 2.1.1.148). Catalysed by thymidylate synthase (FAD): thyX (ABOD76_06430).
Step 5: dTMP => dTDP. ATP + dTMP <=> ADP + dTDP (R02094, EC 2.7.4.9). Catalysed by dTMP kinase: tmk (ABOD76_05480).
Step 6: dTDP <=> dTTP. ATP + dTDP <=> ADP + dTTP (R02093, EC 2.7.4.6). Catalysed by nucleoside-diphosphate kinase: ndk.

[Pyrimidine ribonucleotide biosynthesis, UMP => UDP/UTP,CDP/CTP (module M00052, partly present)]
Step 1: UMP <=> UDP. ATP + UMP <=> ADP + UDP (R00158, EC 2.7.4.22). Catalysed by uridylate kinase: pyrH (ABOD76_19100).
Step 2: UDP <=> UTP. ATP + UDP <=> ADP + UTP (R00156, EC 2.7.4.6). Catalysed by nucleoside-diphosphate kinase: ndk.
Step 3: UTP => CTP. Reaction R00571 or R00573.
Step 4: CTP <=> CDP. ATP + CDP <=> ADP + CTP (R00570, EC 2.7.4.6). Catalysed by nucleoside-diphosphate kinase: ndk.

[Further reactions]
L-Glutamine => Carbamoyl phosphate. 2 ATP + L-Glutamine + HCO3- + H2O <=> 2 ADP + Orthophosphate + L-Glutamate + Carbamoyl phosphate (R00575, EC 6.3.5.5). Catalysed by carbamoyl-phosphate synthase large subunit: carB (ABOD76_15680); carbamoyl-phosphate synthase small subunit: carA (ABOD76_15740).
Orotate + 5-Phospho-alpha-D-ribose 1-diphosphate <=> Orotidine 5'-phosphate. Orotidine 5'-phosphate + Diphosphate <=> Orotate + 5-Phospho-alpha-D-ribose 1-diphosphate (R01870, EC 2.4.2.10). Catalysed by orotate phosphoribosyltransferase: pyrE (ABOD76_12360).
Orotidine 5'-phosphate => UMP. Orotidine 5'-phosphate <=> UMP + CO2 (R00965, EC 4.1.1.23). Catalysed by orotidine-5'-phosphate decarboxylase: pyrF (ABOD76_14860).
Uracil => UMP. UMP + Diphosphate <=> Uracil + 5-Phospho-alpha-D-ribose 1-diphosphate (R00966, EC 2.4.2.9). Catalysed by uracil phosphoribosyltransferase: upp (ABOD76_16600); pyrimidine operon attenuation protein / uracil phosphoribosyltransferase: pyrR (ABOD76_19845).
UMP => Uridine. UMP + H2O <=> Uridine + Orthophosphate (R00963, EC 3.1.3.5). Catalysed by 5'/3'-nucleotidase: surE (ABOD76_10685).
Uridine => UMP. ATP + Uridine <=> ADP + UMP (R00964, EC 2.7.1.48). Catalysed by uridine kinase: udk (ABOD76_06260).
Uracil <=> Pseudouridine 5'-phosphate. Uracil + D-Ribose 5-phosphate <=> Pseudouridine 5'-phosphate + H2O (R01055, EC 4.2.1.70). Catalysed by pseudouridylate synthase: ABOD76_06015.
Uridine => UMP. UTP + Uridine <=> UDP + UMP (R00967). Catalysed by uridine kinase: udk.
Uridine => UMP. GTP + Uridine <=> GDP + UMP (R00968, EC 2.7.1.48). Catalysed by uridine kinase: udk.
Uridine => UMP. ITP + Uridine <=> IDP + UMP (R00970). Catalysed by uridine kinase: udk.
Uridine <=> Uracil. Uridine + Orthophosphate <=> Uracil + alpha-D-Ribose 1-phosphate (R01876, EC 2.4.2.2). Catalysed by pyrimidine-nucleoside phosphorylase: ABOD76_10050.
Uridine => UMP. dGTP + Uridine <=> dGDP + UMP (R01880). Catalysed by uridine kinase: udk.
Uridine => UMP. dTTP + Uridine <=> dTDP + UMP (R02097). Catalysed by uridine kinase: udk.
Uridine => UMP. dCTP + Uridine <=> dCDP + UMP (R02327). Catalysed by uridine kinase: udk.
Uridine => UMP. dUTP + Uridine <=> dUDP + UMP (R02332). Catalysed by uridine kinase: udk.
dUMP => dUDP. ATP + dUMP <=> ADP + dUDP (R02098, EC 2.7.4.9). Catalysed by dTMP kinase: tmk.
dUMP => Deoxyuridine. dUMP + H2O <=> Deoxyuridine + Orthophosphate (R02102, EC 3.1.3.5). Catalysed by 5'/3'-nucleotidase: surE.
Deoxyuridine <=> Uracil. Deoxyuridine + Orthophosphate <=> Uracil + 2-Deoxy-D-ribose 1-phosphate (R02484, EC 2.4.2.2). Catalysed by pyrimidine-nucleoside phosphorylase: ABOD76_10050.
dTMP => Thymidine. dTMP + H2O <=> Thymidine + Orthophosphate (R01569, EC 3.1.3.5). Catalysed by 5'/3'-nucleotidase: surE.
Thymidine <=> Thymine + 2-Deoxy-D-ribose 1-phosphate. Thymidine + Orthophosphate <=> Thymine + 2-Deoxy-D-ribose 1-phosphate (R01570, EC 2.4.2.2). Catalysed by pyrimidine-nucleoside phosphorylase: ABOD76_10050.
Cytosine <=> Cytidine. Cytidine + Orthophosphate <=> Cytosine + alpha-D-Ribose 1-phosphate (R02296, EC 2.4.2.2). Catalysed by pyrimidine-nucleoside phosphorylase: ABOD76_10050.
Cytidine => CMP. ATP + Cytidine <=> ADP + CMP (R00513, EC 2.7.1.48). Catalysed by uridine kinase: udk.
CMP => Cytidine. CMP + H2O <=> Cytidine + Orthophosphate (R00511, EC 3.1.3.5). Catalysed by 5'/3'-nucleotidase: surE.
Cytidine => CMP. UTP + Cytidine <=> UDP + CMP (R00516). Catalysed by uridine kinase: udk.
CMP <=> CDP. ATP + CMP <=> ADP + CDP (R00512, EC 2.7.4.25). Catalysed by CMP/dCMP kinase: cmk (ABOD76_07220).
dCDP <=> dCTP. ATP + dCDP <=> ADP + dCTP (R02326, EC 2.7.4.6). Catalysed by nucleoside-diphosphate kinase: ndk.
dCMP => Deoxycytidine. dCMP + H2O <=> Deoxycytidine + Orthophosphate (R01664, EC 3.1.3.5). Catalysed by 5'/3'-nucleotidase: surE.
dCMP <=> dCDP. ATP + dCMP <=> ADP + dCDP (R01665, EC 2.7.4.25). Catalysed by CMP/dCMP kinase: cmk.
2'-Deoxy-5-hydroxymethylcytidine-5'-diphosphate => 2'-Deoxy-5-hydroxymethylcytidine-5'-triphosphate. 2'-Deoxy-5-hydroxymethylcytidine-5'-diphosphate + ATP <=> 2'-Deoxy-5-hydroxymethylcytidine-5'-triphosphate + ADP (R00139, EC 2.7.4.6). Catalysed by nucleoside-diphosphate kinase: ndk.
Deoxycytidine => Deoxyuridine. Deoxycytidine + H2O <=> Deoxyuridine + Ammonia (R02485, EC 3.5.4.5). Catalysed by cytidine deaminase: cdd (ABOD76_18050).
dCTP => dUTP. dCTP + H2O <=> dUTP + Ammonia (R02325, EC 3.5.4.13). Catalysed by dCTP deaminase: dcd (ABOD76_09435).
Cytidine => CMP. GTP + Cytidine <=> GDP + CMP (R00517, EC 2.7.1.48). Catalysed by uridine kinase: udk.
Cytidine => CMP. dATP + Cytidine <=> dADP + CMP (R01548). Catalysed by uridine kinase: udk.
Cytidine => Uridine. Cytidine + H2O <=> Uridine + Ammonia (R01878, EC 3.5.4.5). Catalysed by cytidine deaminase: cdd.
Cytidine => CMP. dGTP + Cytidine <=> dGDP + CMP (R02091). Catalysed by uridine kinase: udk.
Cytidine => CMP. dCTP + Cytidine <=> dCDP + CMP (R02371). Catalysed by uridine kinase: udk.
Cytidine => CMP. dUTP + Cytidine <=> dUDP + CMP (R02372). Catalysed by uridine kinase: udk.
3'-UMP => Uridine. 3'-UMP + H2O <=> Uridine + Orthophosphate (R01877, EC 3.1.3.6). Catalysed by 5'/3'-nucleotidase: surE.
3'-CMP => Cytidine. 3'-CMP + H2O <=> Cytidine + Orthophosphate (R02370, EC 3.1.3.6). Catalysed by 5'/3'-nucleotidase: surE.
